Phospholipid metabolism in Nostoc commune NIES-4072

Class: Lipid metabolism. Proteins placed by automatic annotation (unreviewed entries).

Member: acyl phosphate:glycerol-3-phosphate acyltransferase (EC 2.3.1.275). Genes: plsY (NIES4072_56000, A0A2R5G1F4)
  an acyl phosphate + sn-glycerol 3-phosphate = a 1-acyl-sn-glycero-3-phosphate + phosphate [RHEA:34075]
Member: phosphate acyltransferase (EC 2.3.1.274). Genes: plsX (NIES4072_54590, A0A2R5FSN9)
  a fatty acyl-[ACP] + phosphate = an acyl phosphate + holo-[ACP] [RHEA:42292]
